Glycolysis in Sphingopyxis indica

Class: Carbohydrate degradation. Proteins placed by automatic annotation (unreviewed entries).

Sub-pathway: D-glyceraldehyde 3-phosphate and glycerone phosphate from D-glucose
Step 2 of 4: glucose-6-phosphate isomerase (EC 5.3.1.9). Genes: pgi (SAMN06295955_101522, A0A239DZN0)
  alpha-D-glucose 6-phosphate = beta-D-fructose 6-phosphate [RHEA:11816]

Sub-pathway: D-glyceraldehyde 3-phosphate from glycerone phosphate
Step 1 of 1: triose-phosphate isomerase (EC 5.3.1.1). Genes: tpiA (SAMN06295955_101194, A0A239DDE6)
  D-glyceraldehyde 3-phosphate = dihydroxyacetone phosphate [RHEA:18585]

Sub-pathway: pyruvate from D-glyceraldehyde 3-phosphate
Step 2 of 5: phosphoglycerate kinase (EC 2.7.2.3). Genes: pgk (SAMN06295955_101832, A0A239ELS6)
  (2R)-3-phosphoglycerate + ATP = (2R)-3-phospho-glyceroyl phosphate + ADP [RHEA:14801]
Step 3 of 5: phosphoglycerate mutase (2,3-diphosphoglycerate-dependent) (EC 5.4.2.11); phosphoglycerate mutase (2,3-diphosphoglycerate-independent) (EC 5.4.2.12). Genes: gpmA (SAMN06295955_107124, A0A239IB09)
  (2R)-2-phosphoglycerate = (2R)-3-phosphoglycerate [RHEA:15901]
Step 4 of 5: phosphopyruvate hydratase (EC 4.2.1.11). Genes: eno (SAMN06295955_101465, A0A239DVR5), eno (SAMN06295955_12319, A0A239LEI7)
  (2R)-2-phosphoglycerate = phosphoenolpyruvate + H2O [RHEA:10164]
Step 5 of 5: pyruvate kinase (EC 2.7.1.40). Genes: SAMN06295955_102150 (A0A239FM07)
  pyruvate + ATP = phosphoenolpyruvate + ADP + H(+) [RHEA:18157]

Not placed at a step:
Other members. Genes: SAMN06295955_101831 (A0A239ELQ6)
